Inorganic Ion Transport and Metabolism in Listeria floridensis FSL S10 1187
Subsystem of EMBL GEMs Listeria floridensis FSL S10 1187, a genome-scale metabolic model of Listeria floridensis FSL S10 1187. It holds 26 reactions and 11 genes.
The model file names no subsystems; reactions are grouped by the subsystem or pathway that their identifiers have in BiGG, VMH, KEGG or MetaCyc, so a group may be only a fragment of its pathway.

1. Mercury (Hg+2) ABC transporter (periplasm)
   ATP [cytosol] + H2O [cytosol] + Hg2+ [cytosol] => ADP [cytosol] + H+ [cytosol] + Phosphate [cytosol] + Hg2+ [periplasm]
   Genes: WP_036098498.1

2. Mercury (Hg+2) transport out via proton antiport (periplasm)
   Hg2+ [cytosol] + H+ [periplasm] => H+ [cytosol] + Hg2+ [periplasm]
   Genes: WP_036097404.1

3. Magnesium (Mg+2) ABC transporter (ubtake, periplasm), EC 3.6.3.2
   ATP [cytosol] + H2O [cytosol] + Magnesium [periplasm] => ADP [cytosol] + H+ [cytosol] + Magnesium [cytosol] + Phosphate [cytosol]
   Genes: WP_036095825.1 or WP_036097630.1

4. Sodium transport out via proton antiport (cytoplasm to periplasm)
   Sodium [cytosol] + H+ [periplasm] => H+ [cytosol] + Sodium [periplasm]
   Genes: WP_036096563.1

5. Ammonia reversible transport (periplasm)
   Ammonium [periplasm] <=> Ammonium [cytosol]
   Genes: none (spontaneous)

6. Cadmium (Cd+2) ABC transporter (periplasm), EC 3.6.3.46
   ATP [cytosol] + Cadmium [cytosol] + H2O [cytosol] => ADP [cytosol] + H+ [cytosol] + Phosphate [cytosol] + Cadmium [periplasm]
   Genes: WP_036098498.1

7. Cadmium (+2) transport in via permease (no H+)
   Cadmium [periplasm] => Cadmium [cytosol]
   Genes: WP_036096568.1

8. Cadmium (Cd+2) transport out via proton antiport (periplasm)
   Cadmium [cytosol] + H+ [periplasm] => H+ [cytosol] + Cadmium [periplasm]
   Genes: WP_036097404.1

9. Cobalt (Co+2) ABC transporter (periplasm)
   ATP [cytosol] + Co2+ [cytosol] + H2O [cytosol] => ADP [cytosol] + H+ [cytosol] + Phosphate [cytosol] + Co2+ [periplasm]
   Genes: WP_036098498.1

10. Cobalt transport in via permease (no H+)
   Co2+ [periplasm] => Co2+ [cytosol]
   Genes: WP_036096568.1

11. Cobalt (Co+2) transport out via proton antiport (periplasm)
   Co2+ [cytosol] + H+ [periplasm] => H+ [cytosol] + Co2+ [periplasm]
   Genes: WP_036097404.1

12. Copper (Cu+2) ABC transporter (periplasm), EC 3.6.3.4
   ATP [cytosol] + Cu2+ [cytosol] + H2O [cytosol] => ADP [cytosol] + H+ [cytosol] + Phosphate [cytosol] + Cu2+ [periplasm]
   Genes: WP_036098498.1

13. Copper transport in via permease (no H+)
   Cu2+ [periplasm] => Cu2+ [cytosol]
   Genes: WP_036096568.1

14. Iron (II) transport via ABC system (periplasm)
   ATP [cytosol] + H2O [cytosol] + Fe2+ [periplasm] => ADP [cytosol] + Fe2+ [cytosol] + H+ [cytosol] + Phosphate [cytosol]
   Genes: WP_036096389.1 or WP_036098312.1

15. Iron (Fe+2) transport out via proton antiport (periplasm)
   Fe2+ [cytosol] + H+ [periplasm] => H+ [cytosol] + Fe2+ [periplasm]
   Genes: WP_036097404.1

16. Iron (+2) transport in via permease (no H+)
   Fe2+ [periplasm] => Fe2+ [cytosol]
   Genes: WP_036096568.1

17. Potassium ABC transporter (periplasm), EC 3.6.3.12
   ATP [cytosol] + H2O [cytosol] + Potassium [periplasm] => ADP [cytosol] + H+ [cytosol] + Potassium [cytosol] + Phosphate [cytosol]
   Genes: WP_036095942.1 and WP_036095944.1 and WP_036095945.1

18. Potassium transport out via proton antiport (periplasm)
   Potassium [cytosol] + H+ [periplasm] => H+ [cytosol] + Potassium [periplasm]
   Genes: WP_036096563.1

19. Manganese (Mn+2) transport out via proton antiport (periplasm)
   Mn2+ [cytosol] + H+ [periplasm] => H+ [cytosol] + Mn2+ [periplasm]
   Genes: WP_036097404.1

20. Manganese transport in via permease (no H+)
   Mn2+ [periplasm] => Mn2+ [cytosol]
   Genes: WP_036096568.1

21. Nickle (Ni+2) ABC transporter (periplasm), EC 3.6.3.24
   ATP [cytosol] + H2O [cytosol] + Nickel [cytosol] => ADP [cytosol] + H+ [cytosol] + Phosphate [cytosol] + Nickel [periplasm]
   Genes: WP_036098498.1

22. Nickel (+2) transport in via permease (no H+)
   Nickel [periplasm] => Nickel [cytosol]

23. Nickle (Ni+2) transport out via proton antiport (periplasm)
   Nickel [cytosol] + H+ [periplasm] => H+ [cytosol] + Nickel [periplasm]
   Genes: WP_036097404.1

24. Zinc (Zn+2) ABC transporter, efflux (periplasm), EC 3.6.3.5
   ATP [cytosol] + H2O [cytosol] + Zinc [cytosol] => ADP [cytosol] + H+ [cytosol] + Phosphate [cytosol] + Zinc [periplasm]
   Genes: WP_036098498.1

25. Zinc transport in via permease (no H+)
   Zinc [periplasm] => Zinc [cytosol]
   Genes: WP_036096568.1

26. Zinc (Zn+2) transport out via proton antiport (periplasm)
   Zinc [cytosol] + H+ [periplasm] => H+ [cytosol] + Zinc [periplasm]
   Genes: WP_036097404.1

Genes: WP_036098498.1, WP_036097404.1, WP_036096568.1, WP_036096389.1, WP_036098312.1, WP_036095942.1, WP_036095944.1, WP_036095945.1, WP_036096563.1, WP_036095825.1, WP_036097630.1